Organism: Furfurilactobacillus siliginis. Proteins placed by automatic annotation (unreviewed entries).

Sub-pathway: D-alanine from L-alanine
Step 1 of 1: alanine racemase (EC 5.1.1.1). Genes: IV55_GL000950 (A0A0R2KW78)
  L-alanine = D-alanine [RHEA:20249]

Pathway: D-alanine biosynthesis (amino-acid biosynthesis) in Furfurilactobacillus siliginis.
